Organism: Fannyhessea vaginae FDAARGOS 934, genome GCF_016026575.1 (Actinomycetota); 5 of 10 orthologous groups of one pathway present.

- PorA, Pyruvate:ferredoxin oxidoreductase or related 2-oxoacid:ferredoxin oxidoreductase, alpha subunit (COG0674; EC 1.2.7.1): I6G91_RS00800 (WP_035434538.1, 1179 aa)
- PorB, Pyruvate:ferredoxin oxidoreductase or related 2-oxoacid:ferredoxin oxidoreductase, beta subunit (COG1013; EC 1.2.7.1): I6G91_RS00800 (WP_035434538.1, 1179 aa)
- PorG, Pyruvate:ferredoxin oxidoreductase or related 2-oxoacid:ferredoxin oxidoreductase, gamma subunit (COG1014; EC 1.2.7.1): I6G91_RS00800 (WP_035434538.1, 1179 aa)
- PorD, Pyruvate:ferredoxin oxidoreductase or related 2-oxoacid:ferredoxin oxidoreductase, delta subunit (COG1144; EC 1.2.7.1): I6G91_RS00800 (WP_035434538.1, 1179 aa), I6G91_RS00925 (WP_006302681.1, 438 aa)
- PflD, Pyruvate-formate lyase (COG1882; EC 2.3.1.54): I6G91_RS00615 (WP_006302615.1, 818 aa), I6G91_RS03675 (WP_006302127.1, 718 aa), I6G91_RS03680 (WP_006302128.1, 80 aa)
Not found in this genome: AcoB (COG0022), AceF (COG0508), AcoA (COG1071), AceE (COG2609), PDC1 (COG3961)

Pathway or system: Pyruvate oxidation.
